A KEGG organism pathway
Organism: Gleimia hominis (Prokaryotes > Bacteria > Actinomycetota > Gleimia)
Projected from a reference pathway through KEGG orthologs, so not all of it need apply to this organism.

[Reaction sequence 1]
1. UMP <=> UDP. ATP + UMP <=> ADP + UDP (R00158, EC 2.7.4.22). Catalysed by uridylate kinase: pyrH (CJ187_004515).
2. UDP <=> UTP. ATP + UDP <=> ADP + UTP (R00156, EC 2.7.4.6). Catalysed by nucleoside-diphosphate kinase: ndk (CJ187_004635).
3. UTP => CTP. ATP + UTP + Ammonia <=> ADP + Orthophosphate + CTP (R00571, EC 6.3.4.2). Catalysed by CTP synthase: CJ187_007970. Alternatively: ATP + UTP + L-Glutamine + H2O <=> ADP + Orthophosphate + CTP + L-Glutamate (R00573, EC 6.3.4.2). Catalysed by CTP synthase: CJ187_007970.
4. CTP <=> CDP. ATP + CDP <=> ADP + CTP (R00570, EC 2.7.4.6). Catalysed by nucleoside-diphosphate kinase: ndk.

[Reaction sequence 2]
1. ADP => dADP. dADP + Thioredoxin disulfide + H2O <=> Thioredoxin + ADP (R02017, EC 1.17.4.1). Catalysed by ribonucleoside-diphosphate reductase alpha chain: nrdE (CJ187_007925); ribonucleoside-diphosphate reductase beta chain: nrdF (CJ187_008335), nrdF (CJ187_008640).
2. dADP => dATP. ATP + dADP <=> ADP + dATP (R01137, EC 2.7.4.6). Catalysed by nucleoside-diphosphate kinase: ndk.
3. New starting compound: GDP => dGDP. dGDP + Thioredoxin disulfide + H2O <=> GDP + Thioredoxin (R02019, EC 1.17.4.1). Catalysed by ribonucleoside-diphosphate reductase alpha chain: nrdE; ribonucleoside-diphosphate reductase beta chain: nrdF.
4. dGDP => dGTP. ATP + dGDP <=> ADP + dGTP (R01857, EC 2.7.4.6). Catalysed by nucleoside-diphosphate kinase: ndk.
5. New starting compound: CDP => dCDP. dCDP + Thioredoxin disulfide + H2O <=> Thioredoxin + CDP (R02024, EC 1.17.4.1). Catalysed by ribonucleoside-diphosphate reductase alpha chain: nrdE; ribonucleoside-diphosphate reductase beta chain: nrdF.
6. dCDP <=> dCTP. ATP + dCDP <=> ADP + dCTP (R02326, EC 2.7.4.6). Catalysed by nucleoside-diphosphate kinase: ndk.
7. New starting compound: UDP => dUDP. dUDP + Thioredoxin disulfide + H2O <=> Thioredoxin + UDP (R02018, EC 1.17.4.1). Catalysed by ribonucleoside-diphosphate reductase alpha chain: nrdE; ribonucleoside-diphosphate reductase beta chain: nrdF.
8. dUDP <=> dUTP. ATP + dUDP <=> ADP + dUTP (R02331, EC 2.7.4.6). Catalysed by nucleoside-diphosphate kinase: ndk.

[Reaction sequence 3 (genes listed for only part of it)]
1. UDP => dUDP. Reaction R02018 (nrdE, nrdF), as in step 7 of reaction sequence 2.
2. dUDP <=> dUTP. Reaction R02331 (ndk), as in step 8 of reaction sequence 2.
3. dUTP => dUMP. Reaction R02100. No gene is listed for this step.
4. dUMP => dTMP. dUMP + 5,10-Methylenetetrahydrofolate <=> Dihydrofolate + dTMP (R02101, EC 2.1.1.45). Catalysed by thymidylate synthase: CJ187_004915.
5. dTMP => dTDP. ATP + dTMP <=> ADP + dTDP (R02094, EC 2.7.4.9). Catalysed by dTMP kinase: tmk (CJ187_008755).
6. dTDP <=> dTTP. ATP + dTDP <=> ADP + dTTP (R02093, EC 2.7.4.6). Catalysed by nucleoside-diphosphate kinase: ndk.

[Further reactions]
* 3-Oxopropanoate => 3-Hydroxypropanoate. 3-Hydroxypropanoate + NADP+ <=> 3-Oxopropanoate + NADPH + H+ (R09289, EC 1.1.1.-). Catalysed by 3-hydroxypropanoate dehydrogenase: CJ187_000710.
* Uracil => UMP. UMP + Diphosphate <=> Uracil + 5-Phospho-alpha-D-ribose 1-diphosphate (R00966, EC 2.4.2.9). Catalysed by uracil phosphoribosyltransferase: upp (CJ187_007035).
* UMP => Uridine. UMP + H2O <=> Uridine + Orthophosphate (R00963, EC 3.1.3.5). Catalysed by 5'-nucleotidase: CJ187_004340; 5'-nucleotidase: CJ187_009255.
* Uridine => UMP. ATP + Uridine <=> ADP + UMP (R00964, EC 2.7.1.48). Catalysed by uridine kinase: udk (CJ187_003790).
* Uridine => UMP. UTP + Uridine <=> UDP + UMP (R00967). Catalysed by uridine kinase: udk.
* Uridine => UMP. GTP + Uridine <=> GDP + UMP (R00968, EC 2.7.1.48). Catalysed by uridine kinase: udk.
* Uridine => UMP. ITP + Uridine <=> IDP + UMP (R00970). Catalysed by uridine kinase: udk.
* Uridine => UMP. dGTP + Uridine <=> dGDP + UMP (R01880). Catalysed by uridine kinase: udk.
* Uridine => UMP. dTTP + Uridine <=> dTDP + UMP (R02097). Catalysed by uridine kinase: udk.
* Uridine => UMP. dCTP + Uridine <=> dCDP + UMP (R02327). Catalysed by uridine kinase: udk.
* Uridine => UMP. dUTP + Uridine <=> dUDP + UMP (R02332). Catalysed by uridine kinase: udk.
* dUMP => dUDP. ATP + dUMP <=> ADP + dUDP (R02098, EC 2.7.4.9). Catalysed by dTMP kinase: tmk.
* dUMP => Deoxyuridine. dUMP + H2O <=> Deoxyuridine + Orthophosphate (R02102, EC 3.1.3.5). Catalysed by 5'-nucleotidase: CJ187_004340; 5'-nucleotidase: CJ187_009255.
* Deoxyuridine => dUMP. ATP + Deoxyuridine <=> ADP + dUMP (R02099, EC 2.7.1.21). Catalysed by thymidine kinase: CJ187_002725.
* Deoxyuridine <=> Uracil. Deoxyuridine + Orthophosphate <=> Uracil + 2-Deoxy-D-ribose 1-phosphate (R02484, EC 2.4.2.4). Catalysed by thymidine phosphorylase: CJ187_001110.
* dTMP => Thymidine. dTMP + H2O <=> Thymidine + Orthophosphate (R01569, EC 3.1.3.5). Catalysed by 5'-nucleotidase: CJ187_004340; 5'-nucleotidase: CJ187_009255.
* Thymidine => dTMP. ATP + Thymidine <=> ADP + dTMP (R01567, EC 2.7.1.21). Catalysed by thymidine kinase: CJ187_002725.
* Thymidine <=> Thymine + 2-Deoxy-D-ribose 1-phosphate. Thymidine + Orthophosphate <=> Thymine + 2-Deoxy-D-ribose 1-phosphate (R01570, EC 2.4.2.4). Catalysed by thymidine phosphorylase: CJ187_001110.
* dTTP => dTMP. dTTP + H2O <=> dTMP + Diphosphate (R11323, EC 3.6.1.-). Catalysed by nucleoside triphosphate pyrophosphatase: CJ187_005085.
* UTP => UMP. UTP + H2O <=> UMP + Diphosphate (R00662, EC 3.6.1.-). Catalysed by nucleoside triphosphate pyrophosphatase: CJ187_005085.
* UTP => dUTP. UTP + Formate <=> dUTP + CO2 + H2O (R11635, EC 1.1.98.6). Catalysed by ribonucleoside-triphosphate reductase (formate): nrdD (CJ187_004985).
* CTP => CMP. CTP + H2O <=> CMP + Diphosphate (R00515, EC 3.6.1.-). Catalysed by nucleoside triphosphate pyrophosphatase: CJ187_005085.
* Cytosine => Uracil. Cytosine + H2O <=> Uracil + Ammonia (R00974, EC 3.5.4.1). Catalysed by cytosine/creatinine deaminase: codA (CJ187_005735).
* Cytidine => CMP. ATP + Cytidine <=> ADP + CMP (R00513, EC 2.7.1.48). Catalysed by uridine kinase: udk.
* CMP => Cytidine. CMP + H2O <=> Cytidine + Orthophosphate (R00511, EC 3.1.3.5). Catalysed by 5'-nucleotidase: CJ187_004340; 5'-nucleotidase: CJ187_009255.
* Cytidine => CMP. UTP + Cytidine <=> UDP + CMP (R00516). Catalysed by uridine kinase: udk.
* dCMP => Deoxycytidine. dCMP + H2O <=> Deoxycytidine + Orthophosphate (R01664, EC 3.1.3.5). Catalysed by 5'-nucleotidase: CJ187_004340; 5'-nucleotidase: CJ187_009255.
* 2'-Deoxy-5-hydroxymethylcytidine-5'-diphosphate => 2'-Deoxy-5-hydroxymethylcytidine-5'-triphosphate. 2'-Deoxy-5-hydroxymethylcytidine-5'-diphosphate + ATP <=> 2'-Deoxy-5-hydroxymethylcytidine-5'-triphosphate + ADP (R00139, EC 2.7.4.6). Catalysed by nucleoside-diphosphate kinase: ndk.
* Deoxycytidine => Deoxyuridine. Deoxycytidine + H2O <=> Deoxyuridine + Ammonia (R02485, EC 3.5.4.5). Catalysed by cytidine deaminase: CJ187_001105.
* dCTP => dUTP. dCTP + H2O <=> dUTP + Ammonia (R02325, EC 3.5.4.13). Catalysed by dCTP deaminase: dcd (CJ187_006135).
* Cytidine => CMP. GTP + Cytidine <=> GDP + CMP (R00517, EC 2.7.1.48). Catalysed by uridine kinase: udk.
* Cytidine => CMP. dATP + Cytidine <=> dADP + CMP (R01548). Catalysed by uridine kinase: udk.
* Cytidine => Uridine. Cytidine + H2O <=> Uridine + Ammonia (R01878, EC 3.5.4.5). Catalysed by cytidine deaminase: CJ187_001105.
* Cytidine => CMP. dGTP + Cytidine <=> dGDP + CMP (R02091). Catalysed by uridine kinase: udk.
* Cytidine => CMP. dCTP + Cytidine <=> dCDP + CMP (R02371). Catalysed by uridine kinase: udk.
* Cytidine => CMP. dUTP + Cytidine <=> dUDP + CMP (R02372). Catalysed by uridine kinase: udk.
* CTP => dCTP. CTP + Formate <=> dCTP + CO2 + H2O (R11636, EC 1.1.98.6). Catalysed by ribonucleoside-triphosphate reductase (formate): nrdD.
* 5-Methylcytosine => Thymine. 5-Methylcytosine + H2O <=> Thymine + Ammonia (R01411, EC 3.5.4.1). Catalysed by cytosine/creatinine deaminase: codA.

Name of this pathway: Pyrimidine metabolism - Gleimia hominis
KEGG pathway ghm00240
Class: Metabolism > Nucleotide metabolism

[Modules complete in this genome]
* Pyrimidine ribonucleotide biosynthesis, UMP => UDP/UTP,CDP/CTP (M00052)
* Deoxyribonucleotide biosynthesis, ADP/GDP/CDP/UDP => dATP/dGTP/dCTP/dUTP (M00053)
